Citrate cycle (TCA cycle) - Paenalkalicoccus suaedae
KEGG pathway psua00020
Organism: Paenalkalicoccus suaedae (Prokaryotes > Bacteria > Bacilli > Paenalkalicoccus)
Genes are placed on KEGG's reference pathway by orthology. The organism may not use every step.
Class: Metabolism > Carbohydrate metabolism

Citrate cycle (TCA cycle, Krebs cycle) (module M00009, complete in this genome)
(1) Acetyl-CoA + Oxaloacetate <=> Citrate. Citrate + CoA <=> Acetyl-CoA + H2O + Oxaloacetate (R00351, EC 2.3.3.5). Catalysed by 2-methylcitrate synthase: citZ (FLK61_35820).
(2) Citrate <=> Isocitrate. Citrate <=> cis-Aconitate + H2O (R01325, EC 4.2.1.3). Catalysed by aconitate hydratase A / 2-methylisocitrate dehydratase: acnA (FLK61_32020). Then: Isocitrate <=> cis-Aconitate + H2O (R01900, EC 4.2.1.3). Catalysed by aconitate hydratase A / 2-methylisocitrate dehydratase: acnA. Alternatively: Citrate <=> Isocitrate (R01324, EC 4.2.1.3). Catalysed by aconitate hydratase A / 2-methylisocitrate dehydratase: acnA.
(3) Isocitrate => 2-Oxoglutarate. Isocitrate + NADP+ <=> Oxalosuccinate + NADPH + H+ (R01899, EC 1.1.1.42). Catalysed by isocitrate dehydrogenase: icd (FLK61_35815). Then: Oxalosuccinate <=> 2-Oxoglutarate + CO2 (R00268, EC 1.1.1.42). Catalysed by isocitrate dehydrogenase: icd. Alternatively: Isocitrate + NADP+ <=> 2-Oxoglutarate + CO2 + NADPH + H+ (R00267, EC 1.1.1.42). Catalysed by isocitrate dehydrogenase: icd.
(4) 2-Oxoglutarate + Enzyme N6-(lipoyl)lysine => [Dihydrolipoyllysine-residue succinyltransferase] S-succinyldihydrolipoyllysine. 2-Oxoglutarate + Thiamin diphosphate <=> 3-Carboxy-1-hydroxypropyl-ThPP + CO2 (R00621, EC 1.2.4.2). Catalysed by 2-oxoglutarate dehydrogenase E1 component: FLK61_31140. Then: 3-Carboxy-1-hydroxypropyl-ThPP + Enzyme N6-(lipoyl)lysine <=> [Dihydrolipoyllysine-residue succinyltransferase] S-succinyldihydrolipoyllysine + Thiamin diphosphate (R03316, EC 1.2.4.2). Catalysed by 2-oxoglutarate dehydrogenase E1 component: FLK61_31140. Alternatively: 2-Oxoglutarate + Enzyme N6-(lipoyl)lysine <=> [Dihydrolipoyllysine-residue succinyltransferase] S-succinyldihydrolipoyllysine + CO2 (R01700, EC 1.2.4.2). Catalysed by 2-oxoglutarate dehydrogenase E1 component: FLK61_31140.
(5) [Dihydrolipoyllysine-residue succinyltransferase] S-succinyldihydrolipoyllysine <=> Succinyl-CoA + Enzyme N6-(dihydrolipoyl)lysine. Succinyl-CoA + Enzyme N6-(dihydrolipoyl)lysine <=> CoA + [Dihydrolipoyllysine-residue succinyltransferase] S-succinyldihydrolipoyllysine (R02570, EC 2.3.1.61). Catalysed by 2-oxoglutarate dehydrogenase E2 component (dihydrolipoamide succinyltransferase): odhB (FLK61_31145).
(6) Enzyme N6-(dihydrolipoyl)lysine <=> Enzyme N6-(lipoyl)lysine. Enzyme N6-(dihydrolipoyl)lysine + NAD+ <=> Enzyme N6-(lipoyl)lysine + NADH + H+ (R07618, EC 1.8.1.4). Catalysed by dihydrolipoyl dehydrogenase: lpdA (FLK61_30115), lpdA (FLK61_33335), lpdA (FLK61_38170).
(7) Succinyl-CoA <=> Succinate. ATP + Succinate + CoA <=> ADP + Orthophosphate + Succinyl-CoA (R00405, EC 6.2.1.5). Catalysed by succinyl-CoA synthetase alpha subunit: sucD (FLK61_32640); succinyl-CoA synthetase beta subunit: sucC (FLK61_32645).
(8) Succinate <=> Fumarate. Quinone + Succinate <=> Hydroquinone + Fumarate (R02164, EC 1.3.5.1). Catalysed by succinate dehydrogenase flavoprotein subunit: sdhA (FLK61_35535); succinate dehydrogenase iron-sulfur subunit: sdhB (FLK61_35530); succinate dehydrogenase cytochrome b subunit: FLK61_35540.
(9) Fumarate <=> (S)-Malate. (S)-Malate <=> Fumarate + H2O (R01082, EC 4.2.1.2). Catalysed by fumarate hydratase, class II: fumC (FLK61_31105).
(10) (S)-Malate => Oxaloacetate. (S)-Malate + NAD+ <=> Oxaloacetate + NADH + H+ (R00342, EC 1.1.1.37). Catalysed by malate dehydrogenase: mdh (FLK61_35810). Alternatively: (S)-Malate + Quinone <=> Oxaloacetate + Hydroquinone (R00361, EC 1.1.5.4). Catalysed by malate dehydrogenase (quinone): mqo (FLK61_41080).

Pyruvate oxidation, pyruvate => acetyl-CoA (module M00307, complete in this genome)
(1) Pyruvate + Thiamin diphosphate => 2-(alpha-Hydroxyethyl)thiamine diphosphate. Pyruvate + Thiamin diphosphate <=> 2-(alpha-Hydroxyethyl)thiamine diphosphate + CO2 (R00014, EC 1.2.4.1). Catalysed by pyruvate dehydrogenase E1 component subunit alpha: pdhA (FLK61_33350); pyruvate dehydrogenase E1 component subunit beta: FLK61_33345.
(2) 2-(alpha-Hydroxyethyl)thiamine diphosphate + Enzyme N6-(lipoyl)lysine <=> [Dihydrolipoyllysine-residue acetyltransferase] S-acetyldihydrolipoyllysine + Thiamin diphosphate (R03270, EC 1.2.4.1). Catalysed by pyruvate dehydrogenase E1 component subunit alpha: pdhA; pyruvate dehydrogenase E1 component subunit beta: FLK61_33345.
(3) [Dihydrolipoyllysine-residue acetyltransferase] S-acetyldihydrolipoyllysine <=> Acetyl-CoA + Enzyme N6-(dihydrolipoyl)lysine. Acetyl-CoA + Enzyme N6-(dihydrolipoyl)lysine <=> CoA + [Dihydrolipoyllysine-residue acetyltransferase] S-acetyldihydrolipoyllysine (R02569, EC 2.3.1.12). Catalysed by pyruvate dehydrogenase E2 component (dihydrolipoyllysine-residue acetyltransferase): FLK61_33340, FLK61_38175.
* Alternative to steps 1-3: Pyruvate => Acetyl-CoA. Pyruvate + CoA + NAD+ <=> Acetyl-CoA + CO2 + NADH + H+ (R00209, EC 1.2.1.104). Catalysed by pyruvate dehydrogenase E1 component subunit alpha: pdhA; pyruvate dehydrogenase E1 component subunit beta: FLK61_33345; dihydrolipoyl dehydrogenase: lpdA; pyruvate dehydrogenase E2 component (dihydrolipoyllysine-residue acetyltransferase): FLK61_33340, FLK61_38175.
(4) Enzyme N6-(dihydrolipoyl)lysine <=> Enzyme N6-(lipoyl)lysine. Reaction R07618 (lpdA), as in step 6 of module M00009.

Modules complete in this genome
* Citrate cycle, first carbon oxidation, oxaloacetate => 2-oxoglutarate (M00010)
* Citrate cycle, second carbon oxidation, 2-oxoglutarate => oxaloacetate (M00011)
* Citrate cycle (TCA cycle, Krebs cycle) (M00009)
* Pyruvate oxidation, pyruvate => acetyl-CoA (M00307)
